AGORA2 Capnocytophaga sputigena ATCC 33612: genome-scale metabolic model of Capnocytophaga sputigena ATCC 33612 (version 2.01)
AGORA2 reconstructs the metabolism of human-associated microbes: drafts from KBase/ModelSEED refined with the DEMETER pipeline (Heinken et al. 2023, PMID 36658342).

The model has 1145 reactions, 1070 metabolites and 535 genes. Metabolites by compartment: cytosol 880, extracellular space 95, periplasm 95.

Subsystems (reactions, genes):
- Transport, periplasmatic: 187, 0
- Glycerophospholipid metabolism: 111, 13
- Exchange/demand reaction: 110, 96
- Fatty acid synthesis: 108, 16
- Nucleotide interconversion: 63, 29
- Folate metabolism: 31, 24
- Lipopolysaccharide biosynthesis: 30, 13
- Cell wall biosynthesis: 28, 17
- Glycolysis/gluconeogenesis: 23, 26
- Citric acid cycle: 19, 17
- Valine, leucine, and isoleucine metabolism: 18, 8
- Methionine and cysteine metabolism: 18, 17
- Peptide metabolism: 18, 2
- Biotin metabolism: 16, 7
- Reactions with no subsystem: 16, 4
- Vitamin B2 metabolism: 14, 11
- Pyruvate metabolism: 13, 12
- Aminosugar metabolism: 13, 17
- Glycine, serine, alanine, and threonine metabolism: 13, 18
- Pyrimidine synthesis: 13, 14
- NAD metabolism: 13, 12
- CoA synthesis: 12, 9
- Pyrimidine catabolism: 12, 9
- Pentose phosphate pathway: 12, 16
- Purine synthesis: 11, 10
- Terpenoid backbone biosynthesis: 11, 3
- Phenylalanine metabolism: 11, 11
- Vitamin B6 metabolism: 10, 11
- Arginine and proline metabolism: 9, 8
- Alanine and aspartate metabolism: 9, 12
- Drug metabolism: 9, 4
- Ubiquinone and other terpenoid-quinone biosynthesis: 9, 9
- Fructose and mannose metabolism: 9, 10
- Propanoate metabolism: 8, 9
- Pentose and glucuronate interconversions: 8, 9
- Tryptophan metabolism: 8, 10
- Starch and sucrose metabolism: 8, 7
- Lysine metabolism: 7, 6
- Purine catabolism: 7, 6
- Heme synthesis: 7, 7
- Vitamin B12 metabolism: 6, 1
- Galactose metabolism: 6, 10
- Glutamate metabolism: 6, 5
- Glutathione metabolism: 5, 4
- Sulfur metabolism: 5, 7
- Plant polysaccharide degradation: 5, 2
- Cholesterol metabolism: 4, 3
- Squalene and cholesterol synthesis: 4, 5
- Tyrosine metabolism: 4, 4
- Nitrogen metabolism: 4, 3
- Thiamine metabolism: 4, 4
- Tetrahydrobiopterin metabolism: 3, 3
- Others: 3, 3
- Urea cycle: 3, 2
- Selenoamino acid metabolism: 3, 3
- Unassigned: 3, 2
- Ascorbate and aldarate metabolism: 2, 2
- Aminobenzoate degradation: 2, 2
- Beta-alanine metabolism: 2, 2
- Butanoate metabolism: 2, 1
- Fatty acid oxidation: 2, 7
- Nucleotide salvage pathway: 2, 2
- Histidine metabolism: 2, 3
- Nucleotide sugar metabolism: 2, 2
- tRNA Charging: 2, 2
- ROS detoxification: 2, 4
- Glyoxylate and dicarboxylate metabolism: 1, 1
- Miscellaneous: 1, 1
- Biosynthesis of siderophore group nonribosomal peptides: 1, 1
- Benzoate degradation: 1, 1
- Oxidative phosphorylation: 1, 1

Biomass reaction biomass255: 0.0030965 10-Formyltetrahydrofolate + 0.0030965 2-Demethylmenaquinone 8 + 0.0030965 5-Methyltetrahydrofolate + 0.0030965 acyl carrier protein + 0.025011 Peptidoglycan polymer (n subunits) + 0.0030965 Adenosylcobalamin + 0.42793 L-alanine + 0.0030965 S-Adenosyl-L-methionine + 0.2467 L-arginine + 0.20083 L-asparagine + 0.20083 L-aspartate + 40.1102 ATP + 0.0030965 calcium(2+) + 0.0030965 Chloride + 0.010648 cardiolipin (tetraoctadecanoyl, n-C18:0) + 0.010648 cardiolipin (14-methyl-hexadecanoyl, anteiso-C17) + 0.010648 cardiolipin (15-methyl-hexadecanoyl, iso-C17) + 0.0030965 Coenzyme A + 0.0030965 Co2+ + 0.025011 core oligosaccharide lipid A + 0.084104 CTP + 0.0030965 Cu2+ + 0.076146 L-cysteine + 0.019732 dATP + 0.012314 dCTP + 0.012314 dGTP + DNA replication + 0.02504 dTDP-L-rhamnose + 0.019732 dTTP + 0.0030965 Flavin adenine dinucleotide oxidized + 0.0030965 Fe2+ + 0.0030965 Fe3+ + 0.21909 L-glutamine + 0.21909 L-glutamate + 0.50987 Glycine + 0.0030965 Reduced glutathione + 0.13541 GTP + 35.5403 Water + 0.079264 L-histidine + 0.2418 L-isoleucine + 0.0030965 potassium + 0.02504 KDO(2)-lipid IV(A) with laurate + 0.37539 L-leucine + 0.28544 L-lysine + 0.1278 L-methionine + 0.0030965 magnesium + 0.0030965 Mn2+ + 0.0030965 Menaquinone 8 + 0.0030965 Nicotinamide adenine dinucleotide + 0.0030965 Nicotinamide adenine dinucleotide phosphate + 0.010648 phosphatidylethanolamine (dioctadecanoyl, n-C18:0) + 0.010648 Phosphatidylethanolamine (14-methyl-hexadecanoyl, anteiso-C17) + 0.010648 Phosphatidylethanolamine (15-methyl-hexadecanoyl, iso-C17) + 0.010648 Phosphatidylglycerol (dioctadecanoyl, n-C18:0) + 0.010648 Phosphatidylglycerol (14-methyl-hexadecanoyl, anteiso-C17) + 0.010648 Phosphatidylglycerol (15-methyl-hexadecanoyl, iso-C17) + 0.15452 L-phenylalanine + 0.0030965 Protoheme + 0.18435 L-proline + Protein biosynthesis + 0.0030965 Putrescine + 0.0030965 Pyridoxal 5-phosphate + 0.0030965 Ubiquinone-8 + 0.0030965 Riboflavin + RNA transcription + 0.17946 L-serine + 0.0030965 Siroheme + 0.0030965 sulfate + 0.0030965 Spermidine + 0.0030965 5,6,7,8-Tetrahydrofolate + 0.0030965 Thiamine diphosphate + 0.21107 L-threonine + 0.047202 L-tryptophan + 0.12068 L-tyrosine + 0.025011 Undecaprenyl diphosphate + 0.090832 UTP + 0.35223 L-valine + 0.0030965 Zinc => 0.025011 Peptidoglycan polymer (n-1 subunits) + 40 ADP + 0.0030965 apoprotein + Produced biomass + 0.0030965 Cobinamide + 0.0030965 5,6-Dimethylbenzimidazole + 40 proton + 39.9969 hydrogenphosphate + 0.48461 Diphosphate